Molybdopterin biosynthesis in Parastrongyloides trichosuri

Class: Cofactor biosynthesis. Proteins placed by automatic annotation (unreviewed entries).

Member: molybdopterin molybdotransferase (EC 2.10.1.1); molybdopterin adenylyltransferase (EC 2.7.7.75). Genes: A0A0N4ZE17
  adenylyl-molybdopterin + molybdate = Mo-molybdopterin + AMP + H(+) [RHEA:35047]
  molybdopterin + ATP + H(+) = adenylyl-molybdopterin + diphosphate [RHEA:31331]
Member: GTP 3',8-cyclase (EC 4.1.99.22). Genes: A0A0N4ZRW2
  GTP + AH2 + S-adenosyl-L-methionine = (8S)-3',8-cyclo-7,8-dihydroguanosine 5'-triphosphate + 5'-deoxyadenosine + L-methionine + A + H(+) [RHEA:49576]
